UDP-β-L-arabinose biosynthesis I (from UDP-α-D-xylose)

Organism: Setaria italica
Source: SetariaCyc table of 20230103 (computationally predicted pathway/genome database)

Identifier: PWY-63
Synonyms: UDP-L-arabinose biosynthesis (de novo synthesis); UDP-L-arabinose biosynthesis I (from UDP-xylose)
Pathway class: UDP-sugar Biosynthesis
Linked pathways: UDP-α-D-xylose -> UDP-α-D-xylose biosynthesis
Evidence in the reference record: computational

Summary (from the reference record of this pathway):
General Information: L-Arabinose, the 4-epimer of D-xylose, is a monosaccharide found primarily in plants. It is mainly present in cell wall polymers such as pectic (rhamnogalacturonan I, rhamnogalacturonan II) and hemicellulosic (xylan, xyloglucan) components, as well as in the glycosyl-moieties of proteins such as arabinogalactan proteins and extensions [PMID 10517829, 10640355]. Although little is known of the incorporation of arabinose into these polymers or the contribution of the arabinosyl-substituents to the functions of the wall polymers, it has been demonstrated that arabinose-containing polymers are derived from UDP-L-arabinose, the activated sugar used by arabinosyltransferases. The formation of UDP-L-arabinose occurs via two routes: a) the de novo synthesis route (this pathway) involves the epimerisation of UDP-D-xylose by a UDP-D-xylose 4-epimerase, and b) a salvage pathway leading to the formation of UDP-L-arabinose from free arabinose (UDP-β-L-arabinose biosynthesis II (from β-L-arabinose)). Key Notes on the Enzymes: Few UDP-D-xylose 4-epimerases have been described in the literature although this enzymatic activity has been described for several plants [PMID 192218, 192219, 13821949, 5483919]. One has been purified from wheat germ extract. When the enzymatic activity of this enzyme was tested, the reversible conversion of UDP-L-arabinose (UDP-L-Ara) to UDP-D-xylose (UDP-D-Xyl) was achieved with an equilibrium constant of 1.25 [PMID 5483919]. More recently, the Arabidopsis thaliana MUR4 mutant was described which was shown to be affected in its ability to epimerize UDP-D-Xyl to UDP-L-Ara [PMID 10517829, 12566589]. Although the MUR4 protein was expressed in transgenic yeast cells and shown to possess UDP-D-xylose 4-epimerase activity, the corresponding enzyme has not yet been fully purified. Important Note: In cell wall the majority of arabinose is in a furanose, not pyranose, configuration.

Reaction steps:
1. UDP-α-D-xylose <=> UDP-β-L-arabinopyranose (EC 5.1.3.5; UDP-ARABINOSE-4-EPIMERASE-RXN)
   enzyme: UDP-xylose 4-epimerase, encoded by Seita.9G434100, Seita.7G239100, Seita.2G028500

Genes (3): Seita.9G434100, Seita.7G239100, Seita.2G028500
